One subsystem of EMBL GEMs Altererythrobacter ishigakiensis NBRC 107699, a genome-scale metabolic model of Altererythrobacter ishigakiensis NBRC 107699: 54 reactions and 3 genes.
The model file names no subsystems; reactions are grouped by the subsystem or pathway that their identifiers have in BiGG, VMH, KEGG or MetaCyc, so a group may be only a fragment of its pathway.

1. Acetate transport via diffusion (extracellular to periplasm)
   Acetate [extracellular space] ⇌ Acetate [periplasm]
   Genes: WP_067597016.1 or WP_067600202.1

2. D-alanyl-D-alanine (DalaDala) transport via diffusion (extracellular to periplasm)
   D-Alanyl-D-alanine [extracellular space] ⇌ D-Alanyl-D-alanine [periplasm]

3. L-asparagine transport via diffusion (extracellular to periplasm)
   L-Asparagine [extracellular space] ⇌ L-Asparagine [periplasm]

4. Butyrate transport via diffusion (extracellular to periplasm)
   Butyrate (n-C4:0) [extracellular space] ⇌ Butyrate (n-C4:0) [periplasm]
   Genes: WP_067597016.1 or WP_067600202.1

5. Calcium (Ca+2) transport via diffusion (extracellular to periplasm), EC 3.6.3.8
   Calcium [extracellular space] ⇌ Calcium [periplasm]
   Genes: WP_067597016.1 or WP_067600202.1

6. Cadmium (Cd+2) transport via diffusion (extracellular to periplasm)
   Cadmium [extracellular space] ⇌ Cadmium [periplasm]
   Genes: WP_067597016.1 or WP_067600202.1

7. Choline transport via diffusion (extracellular to periplasm)
   Choline [extracellular space] ⇌ Choline [periplasm]

8. Chloride (Cl-1) transport via diffusion (extracellular to periplasm)
   Chloride [extracellular space] ⇌ Chloride [periplasm]
   Genes: WP_067597016.1 or WP_067600202.1

9. CO2 transport via diffusion (extracellular to periplasm)
   CO2 [extracellular space] ⇌ CO2 [periplasm]
   Genes: WP_067597016.1 or WP_067600202.1

10. Cobalt (Co+2) transport via diffusion (extracellular to periplasm)
   Co2+ [extracellular space] ⇌ Co2+ [periplasm]
   Genes: WP_067597016.1 or WP_067600202.1

11. Copper (Cu+2) transport via diffusion (extracellular to periplasm)
   Cu2+ [extracellular space] ⇌ Cu2+ [periplasm]
   Genes: WP_067597016.1 or WP_067600202.1

12. Copper (Cu+1) transport via diffusion (extracellular to periplasm)
   Cu+ [extracellular space] ⇌ Cu+ [periplasm]
   Genes: WP_067597016.1 or WP_067600202.1

13. D-Alanine transport via diffusion (extracellular to periplasm)
   D-Alanine [extracellular space] ⇌ D-Alanine [periplasm]

14. Decanoate transport via diffusion (extracellular to periplasm)
   Decanoate (n-C10:0) [extracellular space] ⇌ Decanoate (n-C10:0) [periplasm]

15. Ethanol transport via diffusion (extracellular to periplasm)
   Ethanol [extracellular space] ⇌ Ethanol [periplasm]
   Genes: WP_067597016.1 or WP_067600202.1

16. Iron (II) transport via diffusion (extracellular to periplasm)
   Fe2+ [extracellular space] ⇌ Fe2+ [periplasm]
   Genes: WP_067597016.1 or WP_067600202.1

17. Iron (III) transport via diffusion (extracellular to periplasm)
   Fe3+ [extracellular space] ⇌ Fe3+ [periplasm]
   Genes: WP_067597016.1 or WP_067600202.1

18. Formamide transport via diffusion extracellular to periplasm
   Formamide [extracellular space] ⇌ Formamide [periplasm]

19. Formate transport via diffusion (extracellular to periplasm)
   Formate [extracellular space] ⇌ Formate [periplasm]
   Genes: WP_067597016.1 or WP_067600202.1

20. D-fructose transport via diffusion (extracellular to periplasm)
   D-Fructose [extracellular space] ⇌ D-Fructose [periplasm]

21. D-galactose transport via diffusion (extracellular to periplasm)
   D-Galactose [extracellular space] ⇌ D-Galactose [periplasm]

22. D-gluconate transport via diffusion (extracellular to periplasm)
   D-Gluconate [extracellular space] ⇌ D-Gluconate [periplasm]

23. Glucose transport via diffusion (extracellular to periplasm)
   D-Glucose [extracellular space] ⇌ D-Glucose [periplasm]

24. D-glucuronat transport via diffusion (extracellular to periplasm)
   D-Glucuronate [extracellular space] ⇌ D-Glucuronate [periplasm]
   Genes: WP_067597016.1 or WP_067600202.1

25. L-glutamine transport via diffusion (extracellular to periplasm)
   L-Glutamine [extracellular space] ⇌ L-Glutamine [periplasm]

26. Glycerol transport via diffusion (extracellular to periplasm)
   Glycerol [extracellular space] ⇌ Glycerol [periplasm]
   Genes: WP_067597016.1 or WP_067600202.1

27. H2O transport via diffusion (extracellular to periplasm)
   H2O [extracellular space] ⇌ H2O [periplasm]
   Genes: WP_067597016.1 or WP_067597301.1 or WP_067600202.1 (can also be spontaneous)

28. Hydrogen transport via diffusion (extracellular to periplasm)
   H2 [extracellular space] ⇌ H2 [periplasm]
   Genes: WP_067597016.1 or WP_067600202.1

29. Proton transport via diffusion (extracellular to periplasm)
   H+ [extracellular space] ⇌ H+ [periplasm]
   Genes: WP_067597016.1 or WP_067600202.1

30. Hypoxanthine transport via diffusion (extracellular to periplasm)
   Hypoxanthine [extracellular space] ⇌ Hypoxanthine [periplasm]
   Genes: WP_067597016.1 or WP_067600202.1

31. L-isoleucine transport via diffusion (extracellular to periplasm)
   L-Isoleucine [extracellular space] ⇌ L-Isoleucine [periplasm]
   Genes: WP_067597016.1 or WP_067600202.1

32. Inositol transport via diffusion (extracellular to periplasm)
   Myo-Inositol [extracellular space] ⇌ Myo-Inositol [periplasm]

33. Potassium transport via diffusion (extracellular to periplasm)
   Potassium [extracellular space] ⇌ Potassium [periplasm]
   Genes: WP_067597016.1 or WP_067600202.1

34. Lactose transport via diffusion (extracellular to periplasm)
   Lactose [extracellular space] ⇌ Lactose [periplasm]

35. L-leucine transport via diffusion (extracellular to periplasm)
   L-Leucine [extracellular space] ⇌ L-Leucine [periplasm]
   Genes: WP_067597016.1 or WP_067600202.1

36. Melibiose transport via diffusion (extracellular to periplasm)
   Melibiose [extracellular space] ⇌ Melibiose [periplasm]

37. Methanol transport via diffusion (extracellular to periplasm)
   Methanol [extracellular space] ⇌ Methanol [periplasm]
   Genes: WP_067597016.1 or WP_067600202.1

38. Magnesium (Mg+2) transport via diffusion (extracellular to periplasm)
   Magnesium [extracellular space] ⇌ Magnesium [periplasm]
   Genes: WP_067597016.1 or WP_067600202.1

39. Manganese (Mn+2) transport via diffusion (extracellular to periplasm)
   Mn2+ [extracellular space] ⇌ Mn2+ [periplasm]
   Genes: WP_067597016.1 or WP_067600202.1

40. Molybdate transport via diffusion (extracellular to periplasm)
   Molybdate [extracellular space] ⇌ Molybdate [periplasm]
   Genes: WP_067597016.1 or WP_067600202.1

41. Sodium transport via diffusion (extracellular to periplasm)
   Sodium [extracellular space] ⇌ Sodium [periplasm]
   Genes: WP_067597016.1 or WP_067600202.1

42. Ammonia transport via diffusion (extracellular to periplasm)
   Ammonium [extracellular space] ⇌ Ammonium [periplasm]
   Genes: WP_067597016.1 or WP_067600202.1 (can also be spontaneous)

43. Nickel transport via diffusion (extracellular to periplasm)
   Nickel [extracellular space] ⇌ Nickel [periplasm]
   Genes: WP_067597016.1 or WP_067600202.1

44. Nitrite transport via diffusion (extracellular to periplasm)
   Nitrite [extracellular space] ⇌ Nitrite [periplasm]
   Genes: WP_067597016.1 or WP_067600202.1

45. Nitrate transport via diffusion (extracellular to periplasm)
   Nitrate [extracellular space] ⇌ Nitrate [periplasm]
   Genes: WP_067597016.1 or WP_067600202.1

46. Octanoate transport via diffusion (extracellular to periplasm)
   Octanoate (n-C8:0) [extracellular space] ⇌ Octanoate (n-C8:0) [periplasm]

47. Phosphate transport via diffusion (extracellular to periplasm)
   Phosphate [extracellular space] ⇌ Phosphate [periplasm]
   Genes: WP_067597016.1 or WP_067600202.1

48. Propionate transport via diffusion
   Propionate (n-C3:0) [extracellular space] ⇌ Propionate (n-C3:0) [periplasm]
   Genes: WP_067597016.1 or WP_067600202.1

49. L-Prolinylglycine transport via diffusion (extracellular to periplasm)
   L-Prolinylglycine [extracellular space] ⇌ L-Prolinylglycine [periplasm]

50. Pyruvate transport via diffusion (extracellular to periplasm)
   Pyruvate [extracellular space] ⇌ Pyruvate [periplasm]
   Genes: WP_067597016.1 or WP_067600202.1

51. Sulfate transport via diffusion (extracellular to periplasm)
   Sulfate [extracellular space] ⇌ Sulfate [periplasm]
   Genes: WP_067597016.1 or WP_067600202.1

52. Taurine transport via diffusion (extracellular to periplasm)
   Taurine [extracellular space] ⇌ Taurine [periplasm]
   Genes: WP_067597016.1 or WP_067600202.1

53. L-valine transport via diffusion (extracellular to periplasm)
   L-Valine [extracellular space] ⇌ L-Valine [periplasm]
   Genes: WP_067597016.1 or WP_067600202.1

54. Zinc (Zn+2) transport via diffusion (extracellular to periplasm)
   Zinc [extracellular space] ⇌ Zinc [periplasm]
   Genes: WP_067597016.1 or WP_067600202.1

Genes: WP_067597016.1, WP_067600202.1, WP_067597301.1

Subsystem: Transport, Outer Membrane Porin